RNA polymerase - Streptomyces scabiei
KEGG pathway scb03020
Organism: Streptomyces scabiei (Prokaryotes > Bacteria > Actinomycetota > Streptomyces)
Projected from a reference pathway through KEGG orthologs, so not all of it need apply to this organism.
Class: Genetic Information Processing > Transcription

Genes:
* rpoB (SCAB_37191): DNA-directed RNA polymerase beta chain [K03043; EC 2.7.7.6]
* rpoC (SCAB_37181): DNA-directed RNA polymerase beta' chain [K03046; EC 2.7.7.6]
* rpoA (SCAB_36671): DNA-directed RNA polymerase alpha chain [K03040; EC 2.7.7.6]
* rpoZ (SCAB_75281): putative DNA-directed RNA polymerase omega chain [K03060; EC 2.7.7.6]
